Cellular respiration > oxidative phosphorylation > ATP synthase complex > assembly > chaperone (ATP10)
Selaginella moellendorffii, MapMan bin assignment (PLAZA 5.0)

Identifier: 2.4.6.3.1
Parent bin: Cellular respiration > oxidative phosphorylation > ATP synthase complex > assembly

Genes assigned to this bin (1):
- SMO116G0134
